Pyrimidine metabolism in Klebsiella quasipneumoniae
Subsystem of 1463165.411 (emmamglass/ProbioticsAndWomensHealth), a genome-scale metabolic model of Klebsiella quasipneumoniae. It holds 78 reactions and 78 genes.
The model file names no subsystems; reactions are grouped by the subsystem or pathway that their identifiers have in BiGG, VMH, KEGG or MetaCyc, so a group may be only a fragment of its pathway.
Gene identifiers with a prefix, such as mec:Q7C_2179, appear to be sequence matches in KEGG and can belong to other species.

reaction | equation | compartment | EC | gene rule | PMID
Cytidine-5'-Monophosphate Phosphoribohydrolase | CMP + H2O ⇌ Cytosine + alpha-D-Ribose 5-phosphate | cytosol | 3.2.2.10 | mec:Q7C_2179 or kqu:AVR78_25490 | -
Cytosine aminohydrolase | H2O + H+ + Cytosine → Uracil + NH3 | cytosol | 3.5.4.1 | kqu:AVR78_02600 or kpj:N559_2250 or ebu:CUC76_00855 or kqu:AVR78_11825 | -
deoxyuridine:orthophosphate 2-deoxy-D-ribosyltransferase | Phosphate + Deoxyuridine ⇌ Uracil + deoxyribose-1-phosphate | cytosol | 2.4.2.1, 2.4.2.23, 2.4.2.3 | ols:Olsu_1422 or kpk:A593_14270 or apv:Apar_0977 or kpn:KPN_04327 or kqu:AVR78_08105 | -
UMP diphosphorylase | Uracil + PRPP → PPi + H+ + UMP | cytosol | 2.4.2.9 | kva:Kvar_1233 | -
Rxnqt-4150 | UMP + H2O → Uridine + Phosphate | cytosol | 3.1.3.5 | bih:BIP78_1623 or kqu:AVR78_08065 or bln:Blon_2163 or kqu:AVR78_02695 or csh:Closa_3590 or kqu:AVR78_25330 or fpla:A4U99_16375 or kqu:AVR78_10700 | -
Cytidine Deaminase | H2O + H+ + Cytidine ⇌ NH3 + Uridine | cytosol | 3.5.4.5 | dau:Daud_2046 or salf:SMD44_00791 or kqu:AVR78_22170 | -
ITP:uridine 5'-phosphotransferase | ITP + Uridine ⇌ H+ + IDP + UMP | cytosol | 2.7.1.48 | kpn:KPN_02519 | -
ITP:cytidine 5'-phosphotransferase | ITP + Cytidine ⇌ CMP + H+ + IDP | cytosol | 2.7.1.48 | kpn:KPN_02519 | -
Ump Kinase | ATP + H+ + UMP ⇌ ADP + UDP | cytosol | 2.7.4.14, 2.7.4.22, 2.7.4.4 | ecle:ECNIH2_05005 or kqu:AVR78_13510 | -
dUTP:uridine 5'-phosphotransferase | Uridine + dUTP ⇌ H+ + UMP + dUDP | cytosol | 2.7.1.48 | kpn:KPN_02519 | -
dGTP:uridine 5'-phosphotransferase | dGTP + Uridine ⇌ H+ + UMP + dGDP | cytosol | 2.7.1.48 | kpn:KPN_02519 | -
GTP:uridine 5'-phosphotransferase | GTP + Uridine ⇌ GDP + H+ + UMP | cytosol | 2.7.1.48 | kpn:KPN_02519 | -
UTP:uridine 5'-phosphotransferase | UTP + Uridine ⇌ UDP + H+ + UMP | cytosol | 2.7.1.48 | kpn:KPN_02519 | -
dCTP:uridine 5'-phosphotransferase | Uridine + dCTP ⇌ H+ + UMP + dCDP | cytosol | 2.7.1.48 | kpn:KPN_02519 | -
dTTP:uridine 5'-phosphotransferase | Uridine + TTP ⇌ H+ + UMP + dTDP | cytosol | 2.7.1.48 | kpn:KPN_02519 | -
ATP:uridine 5'-phosphotransferase | ATP + Uridine ⇌ ADP + H+ + UMP | cytosol | 2.7.1.48 | kpn:KPN_02519 | -
dATP:uridine 5'-phosphotransferase | dATP + Uridine ⇌ H+ + UMP + dADP | cytosol | 2.7.1.48 | kpn:KPN_02519 | -
dATP:cytidine 5'-phosphotransferase | dATP + Cytidine ⇌ CMP + H+ + dADP | cytosol | 2.7.1.48 | kpn:KPN_02519 | -
dTTP:cytidine 5'-phosphotransferase | TTP + Cytidine ⇌ dTDP + CMP + H+ | cytosol | 2.7.1.48 | kpn:KPN_02519 | -
Thymidylate Kinase | ATP + H+ + dTMP ⇌ ADP + dTDP | cytosol | 2.7.4.12, 2.7.4.13, 2.7.4.9 | kqu:AVR78_14525 | -
Dtdp Phosphotransferase | ATP + dTDP ⇌ ADP + TTP | cytosol | 2.7.4.6 | kpn:KPN_02848 | -
2'-Deoxycytidine diphosphate:oxidized-thioredoxin 2'-oxidoreductase | CDP + trdrd ⇌ dCDP + H2O + trdox | cytosol | 1.17.4.1 | mmc:Mmcs_1085 or kqu:AVR78_24810 or kqu:AVR78_24805 or ebu:CUC76_23200 or pzi:CWO85_01355 or kpn:KPN_02643 | -
dCTP:cytidine 5'-phosphotransferase | dCTP + Cytidine ⇌ CMP + H+ + dCDP | cytosol | 2.7.1.48 | kpn:KPN_02519 | -
Cytidylate Kinase | ATP + H+ + dCMP ⇌ ADP + dCDP | cytosol | 2.7.4.14, 2.7.4.25 | kqu:AVR78_13510 | -
Dcdp Phosphotransferase | ATP + dCDP ⇌ ADP + dCTP | cytosol | 2.7.4.6 | kpn:KPN_02848 | -
Dctp Deaminase | H2O + H+ + dCTP ⇌ NH3 + dUTP | cytosol | 3.5.4.13 | kpn:KPN_02518 | -
Dutp Pyrophosphatase | dUTP + H2O → dUMP + PPi + 2 H+ | cytosol | 3.6.1.19, 3.6.1.23 | kqu:AVR78_00835 or kqu:AVR78_03820 or cst:CLOST_0588 | -
5'-Nucleotidase (Dump) | H2O + dUMP → Deoxyuridine + Phosphate | cytosol | 3.1.3.5 | bih:BIP78_1623 or kqu:AVR78_08065 or bln:Blon_2163 or kqu:AVR78_02695 or csh:Closa_3590 or kqu:AVR78_25330 or fpla:A4U99_16375 or kqu:AVR78_22705 or kqu:AVR78_10700 | -
Deoxycytidine aminohydrolase | H2O + H+ + Deoxycytidine ⇌ NH3 + Deoxyuridine | cytosol | 3.5.4.14, 3.5.4.5 | dau:Daud_2046 or salf:SMD44_00791 or kqu:AVR78_22170 | -
ATP:deoxyuridine 5'-phosphotransferase | ATP + Deoxyuridine ⇌ ADP + H+ + dUMP | cytosol | 2.7.1.21 | ebu:CUC76_25480 | -
5,10-Methylenetetrahydrofolate:dUMP C-methyltransferase | 5-10-Methylenetetrahydrofolate + dUMP → Dihydrofolate + dTMP | cytosol | 2.1.1.45 | kqu:AVR78_25930 | -
5'-nucleotidase (dTMP) | dTMP + H2O → Thymidine + Phosphate | cytosol | 3.1.3.35, 3.1.3.5 | bih:BIP78_1623 or kqu:AVR78_08065 or bln:Blon_2163 or kqu:AVR78_02695 or csh:Closa_3590 or kqu:AVR78_25330 or fpla:A4U99_16375 or kqu:AVR78_22705 or kqu:AVR78_10700 | -
ATP:thymidine 5'-phosphotransferase | Thymidine + ATP ⇌ dTMP + ADP + H+ | cytosol | 2.7.1.21 | ebu:CUC76_25480 | -
Thymidine:Phosphate Deoxy-Alpha-D-Ribosyltransferase | Phosphate + Thymidine ⇌ deoxyribose-1-phosphate + Thymine | cytosol | 2.4.2.2, 2.4.2.4 | kqu:AVR78_08105 or kqu:AVR78_10035 | -
5-Methylcytosine aminohydrolase | 5-Methylcytosine + H2O + H+ ⇌ Thymine + NH3 | cytosol | 3.5.4.1 | kqu:AVR78_02600 or kpj:N559_2250 or ebu:CUC76_00855 or kqu:AVR78_11825 | -
5,6-Dihydrothymine:NAD+ oxidoreductase | Dihydrothymine + NAD ⇌ NADH + H+ + Thymine | cytosol | 1.3.1.1 | barc:AOA65_0974 | -
ATP:dUMP phosphotransferase | ATP + H+ + dUMP ⇌ ADP + dUDP | cytosol | 2.7.4.4, 2.7.4.9 | kqu:AVR78_14525 | -
2'-Deoxyuridine 5'-diphosphate:oxidized-thioredoxin | UDP + trdrd ⇌ dUDP + H2O + trdox | cytosol | 1.17.4.1 | mmc:Mmcs_1085 or kqu:AVR78_24810 or kqu:AVR78_24805 or ebu:CUC76_23200 or pzi:CWO85_01355 or kpn:KPN_02643 | -
dUTP:cytidine 5'-phosphotransferase | dUTP + Cytidine ⇌ CMP + H+ + dUDP | cytosol | 2.7.1.48 | kpn:KPN_02519 | -
Dudp Phosphotransferase | ATP + dUDP ⇌ ADP + dUTP | cytosol | 2.7.4.6 | kpn:KPN_02848 | -
Thioredoxin Reductase (Nadph) | NADPH + H+ + trdox ⇌ NADP + trdrd | cytosol | 1.6.4.5, 1.8.1.9 | hdl:HALDL1_09755 or git:C6V83_10585 or tac:Ta0984 or elm:ELI_0642 or kpn:KPN_00920 or chy:CHY_0560 or calh:IJ00_02335 or sali:L593_11230 | -
dGTP:cytidine 5'-phosphotransferase | dGTP + Cytidine ⇌ CMP + H+ + dGDP | cytosol | 2.7.1.48 | kpn:KPN_02519 | -
Uridine:Phosphate Alpha-D-Ribosyltransferase | Phosphate + Uridine ⇌ Uracil + Ribose 1-phosphate | cytosol | 2.4.2.2, 2.4.2.3 | kpn:KPN_04327 or kqu:AVR78_10035 | -
5,6-Dihydrouracil:NAD+ oxidoreductase | Hydrouracil + NAD ⇌ NADH + H+ + Uracil | cytosol | 1.3.1.1 | barc:AOA65_0974 | -
Uracil,Fmnh2:Oxygen Oxidoreductase (Uracil Hydroxylating, Ring-Opening) | O2 + Uracil + FMNH2 → (2Z)-3-(carbamoylamino)prop-2-eneperoxoic acid + FMN | cytosol | 1.14.99.46 | kva:Kvar_3341 or kva:Kvar_3346 | -
(Z)-3-ureidoacrylate-peracid amidohydrolase | (2Z)-3-(carbamoylamino)prop-2-eneperoxoic acid + H2O ⇌ (2Z)-3-aminoprop-2-eneperoxoic acid + Carbamate + H+ | cytosol | 3.5.1.-, 3.5.1.110 | kqu:AVR78_14225 or amag:I533_16140 or pri:PRIO_2645 | -
Cytidine:orthophosphate alpha-D-ribosyltransferase | Cytosine + Ribose 1-phosphate → Phosphate + Cytidine | cytosol | 2.4.2.2 | kqu:AVR78_10035 | -
UTP:cytidine 5'-phosphotransferase | UTP + Cytidine ⇌ UDP + CMP + H+ | cytosol | 2.7.1.48 | kpn:KPN_02519 | -
ATP:cytidine 5'-phosphotransferase | ATP + Cytidine ⇌ ADP + CMP + H+ | cytosol | 2.7.1.-, 2.7.1.213, 2.7.1.48 | kpn:KPN_02519 | -
GTP:cytidine 5'-phosphotransferase | GTP + Cytidine ⇌ GDP + CMP + H+ | cytosol | 2.7.1.-, 2.7.1.48 | kpn:KPN_02519 | -
5'-Nucleotidase (Dcmp) | dCMP + H2O → Deoxycytidine + Phosphate | cytosol | 3.1.3.-, 3.1.3.5 | bih:BIP78_1623 or kqu:AVR78_08065 or bln:Blon_2163 or kqu:AVR78_02695 or csh:Closa_3590 or kqu:AVR78_25330 or fpla:A4U99_16375 or kqu:AVR78_22705 or kqu:AVR78_10700 | -
Cytidine-5'-Monophosphate Phosphohydrolase | H2O + CMP → Cytidine + Phosphate | cytosol | 3.1.3.5, 3.1.3.91 | bih:BIP78_1623 or kqu:AVR78_08065 or bln:Blon_2163 or kqu:AVR78_02695 or csh:Closa_3590 or kqu:AVR78_25330 or fpla:A4U99_16375 or kqu:AVR78_10700 | -
Ureidoacrylate Amidohydrolase | (2Z)-3-(carbamoylamino)prop-2-enoate + H2O → (2Z)-3-aminoprop-2-enoate + H+ + Carbamate | cytosol | 3.5.1.110 | kqu:AVR78_14225 or amag:I533_16140 or pri:PRIO_2645 | -
R09983 | H2O + H+ + (2Z)-3-aminoprop-2-enoate ⇌ NH3 + 3-Oxopropanoate | cytosol | 3.5.1.- | ebu:CUC76_06080 | -
3-Hydroxypropionate:Nadp+ Oxidoreductase | Hydracrylic acid + NADP ⇌ NADPH + H+ + 3-Oxopropanoate | cytosol | 1.1.1.-, 1.1.1.298 | dug:HH213_20320 or ebu:CUC76_06085 or kqu:AVR78_17065 | -
CARBPSYN-RXN | H2O + 2 ATP + L-Glutamine + H2CO3 → 2 ADP + Phosphate + L-Glutamate + 2 H+ + Carbamoylphosphate | cytosol | 6.3.5.5 | kqu:AVR78_08400 or haxi:HAALTHF_04080n or kqu:AVR78_08405 | -
ASPCARBTRANS-RXN | L-Aspartate + Carbamoylphosphate → N-Carbamoyl-L-aspartate + Phosphate + H+ | cytosol | 2.1.3.2 | kpn:KPN_04656 or kva:Kvar_4598 | -
Dihydroorotase | H+ + N-Carbamoyl-L-aspartate ⇌ H2O + S-Dihydroorotate | cytosol | 3.5.2.3 | ebu:CUC76_12870 or kpu:KP1_2062 or kqu:AVR78_03155 | -
(S)-Dihydroorotate:Nad+ Oxidoreductase | S-Dihydroorotate + NAD ⇌ Orotate + NADH + H+ | cytosol | 1.3.1.14, 1.3.3.2 | metc:MTCT_1105 | -
OPRT | PPi + H+ + Orotidylic acid ⇌ PRPP + Orotate | cytosol | 2.4.2.10 | kqu:AVR78_03830 | -
(S)-dihydroorotate:quinone oxidoreductase | S-Dihydroorotate + Chinone ⇌ Orotate + Quinol | cytosol | 1.3.5.2 | kqu:AVR78_13655 | -
Beta-ureidopropionase | 3-Ureidopropanoate + H2O + 2 H+ → CO2 + NH3 + beta-Alanine | cytosol | 3.5.1.6 | ebu:CUC76_08600 | -
3-Ureidoisobutyrate amidohydrolase | 3-Ureidoisobutyrate + H2O + 2 H+ → CO2 + NH3 + L-3-Amino-isobutyrate | cytosol | 3.5.1.6 | ebu:CUC76_08600 | -
2',3'-Cyclic UMP 3'-nucleotidohydrolase | 2',3'-Cyclic UMP + H2O ⇌ 3'-UMP + H+ | cytosol | 3.1.4.16 | kqu:AVR78_06945 | -
3'-nucleotidase (3'-UMP) | H2O + 3'-UMP → Phosphate + Uridine | cytosol | 3.1.3.6 | kqu:AVR78_06945 | -
2',3'-Cyclic CMP 3'-nucleotidohydrolase | 2',3'-Cyclic CMP + H2O ⇌ 3'-CMP + H+ | cytosol | 3.1.4.16 | kqu:AVR78_06945 | -
3'-nucleotidase (3'-cMP) | H2O + 3'-CMP → Phosphate + Cytidine | cytosol | 3.1.3.6 | kqu:AVR78_06945 | -
Cytidylate Kinase | ATP + CMP + H+ ⇌ ADP + CDP | cytosol | 2.7.4.14, 2.7.4.25 | kqu:AVR78_13510 | -
ATP:CDP phosphotransferase | ATP + CDP ⇌ ADP + CTP | cytosol | 2.7.4.6 | kpn:KPN_02848 | -
CTP aminohydrolase | H2O + CTP + H+ ⇌ NH3 + UTP | cytosol | 3.5.4.13 | kpn:KPN_02518 | -
CTP synthase | H2O + ATP + L-Glutamine + UTP → ADP + Phosphate + L-Glutamate + CTP + 2 H+ | cytosol | 6.3.4.2 | hhm:BN341_18130 or kqu:AVR78_25420 or dda:Dd703_3700 | -
Ctp Diphosphohydrolase (Diphosphate-Forming) | CTP + H2O → PPi + CMP + 2 H+ | cytosol | 3.6.1.-, 3.6.1.65, 3.6.1.8 | kqu:AVR78_25425 | -
Utp:Ammonia Ligase (Adp-Forming) | ATP + NH3 + UTP → ADP + Phosphate + CTP + 2 H+ | cytosol | 6.3.4.2 | hhm:BN341_18130 or kqu:AVR78_25420 or dda:Dd703_3700 | -
Uridine triphosphate pyrophosphohydrolase | H2O + UTP → PPi + 2 H+ + UMP | cytosol | 3.6.1.19, 3.6.1.8 | kqu:AVR78_25425 | -
ATP:UDP phosphotransferase | ATP + UDP ⇌ ADP + UTP | cytosol | 2.7.4.6 | kpn:KPN_02848 | -
ODCase | Orotidylic acid + H+ → CO2 + UMP | cytosol | 4.1.1.23 | kqu:AVR78_15805 | -
Udpglucose Pyrophosphohydrolase | H2O + UDP-glucose → 2 H+ + Glucose-1-phosphate + UMP | cytosol | 3.6.1.45, 3.6.1.8, 3.6.1.9 | kqu:AVR78_25425 | -
Atp:2'-Deoxy-5-Hydroxymethylcytidine-5'-Diphosphate Phosphotransferase | 2'-Deoxy-5-hydroxymethylcytidine-5'-diphosphate + ATP ⇌ 2'-Deoxy-5-hydroxymethylcytidine-5'-triphosphate + ADP | cytosol | 2.7.4.6 | kpn:KPN_02848 | -

Genes: kqu:AVR78_00835, kqu:AVR78_03820, cst:CLOST_0588, mec:Q7C_2179, kqu:AVR78_25490, bih:BIP78_1623, kqu:AVR78_08065, bln:Blon_2163, kqu:AVR78_02695, csh:Closa_3590, kqu:AVR78_25330, fpla:A4U99_16375, kqu:AVR78_22705, kqu:AVR78_10700, kqu:AVR78_14225, amag:I533_16140, pri:PRIO_2645, kqu:AVR78_25930, kqu:AVR78_02600, kpj:N559_2250, ebu:CUC76_00855, kqu:AVR78_11825, hdl:HALDL1_09755, git:C6V83_10585, tac:Ta0984, elm:ELI_0642, kpn:KPN_00920, chy:CHY_0560, calh:IJ00_02335, sali:L593_11230, kpn:KPN_04656, kva:Kvar_4598, dau:Daud_2046, salf:SMD44_00791, kqu:AVR78_22170, ecle:ECNIH2_05005, kqu:AVR78_13510, kqu:AVR78_08400, haxi:HAALTHF_04080n, kqu:AVR78_08405, hhm:BN341_18130, kqu:AVR78_25420, dda:Dd703_3700, ols:Olsu_1422, kpk:A593_14270, apv:Apar_0977, kpn:KPN_04327, kqu:AVR78_08105, metc:MTCT_1105, ebu:CUC76_25480, ebu:CUC76_08600, mmc:Mmcs_1085, kqu:AVR78_24810, kqu:AVR78_24805, ebu:CUC76_23200, pzi:CWO85_01355, kpn:KPN_02643, kva:Kvar_1233, kqu:AVR78_06945, kpn:KPN_02519, kpn:KPN_02518, ebu:CUC76_12870, kpu:KP1_2062, kqu:AVR78_03155, ebu:CUC76_06080, kqu:AVR78_10035, dug:HH213_20320, ebu:CUC76_06085, kqu:AVR78_17065, kqu:AVR78_15805, kqu:AVR78_25425, barc:AOA65_0974, kqu:AVR78_03830, kqu:AVR78_14525, kva:Kvar_3341, kva:Kvar_3346, kpn:KPN_02848, kqu:AVR78_13655